Pseudomonas aeruginosa FDAARGOS_1041
====================================

Carbohydrate-active enzymes of this genome, by CAZy family (locus or protein name [GenBank protein]).
Taxonomy ID: 287
Lineage: cellular organisms; Bacteria; Pseudomonadati; Pseudomonadota; Gammaproteobacteria; Pseudomonadales; Pseudomonadaceae; Pseudomonas; group; Pseudomonas aeruginosa
Glycoside Hydrolases (GH) in 37 proteins; GlycosylTransferases (GT) in 49 proteins; Polysaccharide Lyases (PL) in 3 proteins; Carbohydrate Esterases (CE) in 4 proteins; Auxiliary Activitys (AA) in 1 proteins; Carbohydrate-Binding Modules (CBM) in 13 proteins

GH3
  I6H98_02765 (BglX) [QQA88886.1]
  I6H98_26745 (NagZ) [QQA87339.1]
GH13
  I6H98_00585 (TreS) [QQA88477.1]
  I6H98_00405 (fragment) [QQA88441.1]
  I6H98_00535 [QQA88467.1]
  I6H98_00590 [QQA88478.1]
GH17+GT2
  I6H98_05825 (NdvB) [QQA89477.1]
GH18+CBM12
  I6H98_31480 [QQA88236.1]
GH19
  I6H98_20010 [QQA86053.1]
  I6H98_29160 [QQA87797.1]
  I6H98_23285 [QQA86682.1]
GH23
  I6H98_26670 (SlT) [QQA87324.1]
  I6H98_20650 [QQA86170.1]
  I6H98_22605 (MltF) [QQA86547.1]
  I6H98_27455 [QQA87475.1]
GH23+CBM50+CBM50+CBM50
  I6H98_02305 [QQA88803.1]
GH37
  I6H98_30895 (TreA) [QQA88122.1]
GH39
  I6H98_31800 [QQA88298.1]
GH50
  I6H98_06465 [QQA89598.1]
GH73
  I6H98_06265 (FlgJ) [QQA89558.1]
GH77
  I6H98_00530 (MalQ) [QQA88466.1]
GH102
  I6H98_05530 [QQA89418.1]
GH103
  I6H98_21370 (MltB) [QQA86309.1]
  I6H98_21410 [QQA86317.1]
  I6H98_10115 (MltB) [QQA90281.1]
  I6H98_05785 [QQA89469.1]
GH166+CE21
  I6H98_26445 [QQA87280.1]
GH186
  I6H98_14175 [QQA91046.1]
GHnc
  I6H98_08455 [QQA89967.1]
  I6H98_29805 [QQA87916.1]
  I6H98_10970 [QQA90444.1]
  I6H98_31835 [QQA88305.1]
  I6H98_26960 (MltG) [QQA87379.1]
  I6H98_21375 [QQA86310.1]
GT1
  I6H98_24280 [QQA86875.1]
GT2
  I6H98_31820 [QQA88302.1]
  I6H98_06640 (WapB) [QQA91430.1]
  I6H98_24005 (ArnC) [QQA86821.1]
  I6H98_14170 (MdoH) [QQA91045.1]
  I6H98_13785 (WapR) [QQA90968.1]
  I6H98_05135 [QQA89346.1]
  I6H98_24065 (Alg8) [QQA86833.1]
  I6H98_09065 (MigA) [QQA90084.1]
  I6H98_06000 [QQA89508.1]
  I6H98_12855 [QQA90787.1]
GT2+GT2
  I6H98_06210 [QQA89548.1]
GT4
  I6H98_16155 [QQA85311.1]
  I6H98_31790 [QQA88296.1]
  I6H98_26005 [QQA87203.1]
  I6H98_26470 (PelF) [QQA87285.1]
  I6H98_09430 [QQA90150.1]
  I6H98_13835 [QQA90978.1]
  I6H98_16150 (WbpZ) [QQA85310.1]
  I6H98_25665 [QQA87139.1]
  I6H98_13805 [QQA90972.1]
  I6H98_05140 [QQA89347.1]
  I6H98_16160 [QQA85312.1]
  I6H98_31805 [QQA88299.1]
  I6H98_05160 [QQA91422.1]
  I6H98_07490 [QQA89789.1]
  I6H98_16190 [QQA85318.1]
  I6H98_05130 [QQA89345.1]
  I6H98_31795 [QQA88297.1]
  I6H98_26000 [QQA87202.1]
  I6H98_16195 [QQA85319.1]
GT5
  I6H98_00520 (GlgA) [QQA88464.1]
GT9
  I6H98_13840 (WaaC) [QQA90979.1]
  I6H98_07750 [QQA89835.1]
  I6H98_13845 (WaaF) [QQA90980.1]
GT19
  I6H98_23540 (LpxB) [QQA86731.1]
GT28
  I6H98_09950 (MurG) [QQA90251.1]
GT30
  I6H98_13720 (WaaA) [QQA90955.1]
GT35
  I6H98_00625 [QQA88485.1]
GT51
  I6H98_14010 [QQA91013.1]
  I6H98_12240 (MrcB) [QQA90672.1]
  I6H98_18735 (MtgA) [QQA85805.1]
GT83
  I6H98_23990 (ArnT) [QQA86818.1]
GT104
  I6H98_27525 (EarP) [QQA87487.1]
GT119
  I6H98_09955 (FtsW) [QQA90252.1]
  I6H98_21365 (RodA) [QQA91515.1]
GT121
  I6H98_13780 (WaaL) [QQA90967.1]
GT131
  I6H98_24875 [QQA86988.1]
PL5
  I6H98_24035 (AlgL) [QQA86827.1]
PL7
  I6H98_05805 [QQA89473.1]
  I6H98_02475 [QQA88830.1]
CE4
  I6H98_04505 (PuuE) [QQA89224.1]
CE9
  I6H98_22640 (NagA) [QQA86554.1]
CE11
  I6H98_09920 [QQA90245.1]
AA10+CBM73
  I6H98_07440 (CbpD) [QQA89779.1]
CBM48+GH13
  I6H98_00580 (GlgB) [QQA88476.1]
  I6H98_00545 (GlgX) [QQA88469.1]
  I6H98_00525 (TreZ) [QQA88465.1]
CBM50
  I6H98_14750 (LysM) [QQA91157.1]
  I6H98_13510 (AmiB) [QQA90913.1]
  I6H98_16885 [QQA85453.1]
  I6H98_23640 [QQA86750.1]
  I6H98_13385 [QQA90891.1]
CBMnc+CBM22
  I6H98_27895 (Mep72) [QQA87558.1]